Pathway: Alanine, aspartate and glutamate metabolism - Acinetobacter lactucae
KEGG pathway alc00250
Organism: Acinetobacter lactucae (Prokaryotes > Bacteria > other Gammaproteobacteria > Acinetobacter)
Genes are placed on KEGG's reference pathway by orthology. The organism may not use every step.
Class: Metabolism > Amino acid metabolism

GABA (gamma-Aminobutyrate) shunt (module M00027, partly present)
1. L-Glutamate => 4-Aminobutanoate. Reaction R00261. No gene is listed for this step.
2. 4-Aminobutanoate <=> Succinate semialdehyde. 4-Aminobutanoate + 2-Oxoglutarate <=> Succinate semialdehyde + L-Glutamate (R01648, EC 2.6.1.19). Catalysed by 4-aminobutyrate aminotransferase: OTEC02_01035.
3. Succinate semialdehyde => Succinate. Succinate semialdehyde + NAD+ + H2O <=> Succinate + NADH + H+ (R00713, EC 1.2.1.16). Catalysed by succinate-semialdehyde dehydrogenase / glutarate-semialdehyde dehydrogenase: gabD (OTEC02_01040), gabD (OTEC02_11515), gabD (OTEC02_14665). Alternatively: Succinate semialdehyde + NADP+ + H2O <=> Succinate + NADPH + H+ (R00714, EC 1.2.1.16, 1.2.1.79). Catalysed by succinate-semialdehyde dehydrogenase / glutarate-semialdehyde dehydrogenase: gabD.

Further reactions
L-Glutamate <=> Ammonia + 2-Oxoglutarate. L-Glutamate + NAD+ + H2O <=> 2-Oxoglutarate + Ammonia + NADH + H+ (R00243, EC 1.4.1.3). Catalysed by glutamate dehydrogenase (NAD(P)+): OTEC02_01810.
L-Glutamate <=> Ammonia + 2-Oxoglutarate. L-Glutamate + NADP+ + H2O <=> 2-Oxoglutarate + Ammonia + NADPH + H+ (R00248, EC 1.4.1.13, 1.4.1.3, 1.4.1.4). Catalysed by glutamate dehydrogenase (NAD(P)+): OTEC02_01810; glutamate dehydrogenase (NADP+): OTEC02_13745; glutamate synthase (NADPH) large chain: OTEC02_01555; glutamate synthase (NADPH) small chain: OTEC02_01560.
L-Glutamine + 2-Oxoglutarate => L-Glutamate. 2 L-Glutamate + NADP+ <=> L-Glutamine + 2-Oxoglutarate + NADPH + H+ (R00114, EC 1.4.1.13). Catalysed by glutamate synthase (NADPH) large chain: OTEC02_01555; glutamate synthase (NADPH) small chain: OTEC02_01560.
L-Glutamate => L-Glutamine. ATP + L-Glutamate + Ammonia <=> ADP + Orthophosphate + L-Glutamine (R00253, EC 6.3.1.2). Catalysed by glutamine synthetase: OTEC02_05505.
L-Glutamine => Ammonia + L-Glutamate. L-Glutamine + H2O <=> L-Glutamate + Ammonia (R00256, EC 3.5.1.2, 3.5.1.38, 6.3.5.5). Catalysed by glutaminase: OTEC02_14070; carbamoyl-phosphate synthase large subunit: carB (OTEC02_04065); carbamoyl-phosphate synthase small subunit: OTEC02_04070; glutamin-(asparagin-)ase: OTEC02_10815.
L-Glutamine => Carbamoyl phosphate. 2 ATP + L-Glutamine + HCO3- + H2O <=> 2 ADP + Orthophosphate + L-Glutamate + Carbamoyl phosphate (R00575, EC 6.3.5.5). Catalysed by carbamoyl-phosphate synthase large subunit: carB; carbamoyl-phosphate synthase small subunit: OTEC02_04070.
L-Glutamine => D-Glucosamine 6-phosphate. L-Glutamine + D-Fructose 6-phosphate <=> L-Glutamate + D-Glucosamine 6-phosphate (R00768, EC 2.6.1.16). Catalysed by glutamine---fructose-6-phosphate transaminase (isomerizing): OTEC02_00445.
L-Glutamine => 5-Phosphoribosylamine. 5-Phosphoribosylamine + Diphosphate + L-Glutamate <=> L-Glutamine + 5-Phospho-alpha-D-ribose 1-diphosphate + H2O (R01072, EC 2.4.2.14). Catalysed by amidophosphoribosyltransferase: OTEC02_06010.
(S)-1-Pyrroline-5-carboxylate <=> L-Glutamate. (S)-1-Pyrroline-5-carboxylate + NAD+ + 2 H2O <=> L-Glutamate + NADH + H+ (R00707, EC 1.2.1.88). Catalysed by RHH-type transcriptional regulator, proline utilization regulon repressor / proline dehydrogenase / delta 1-pyrroline-5-carboxylate dehydrogenase: putA (OTEC02_10475).
(S)-1-Pyrroline-5-carboxylate <=> L-Glutamate. (S)-1-Pyrroline-5-carboxylate + NADP+ + 2 H2O <=> L-Glutamate + NADPH + H+ (R00708, EC 1.2.1.88). Catalysed by RHH-type transcriptional regulator, proline utilization regulon repressor / proline dehydrogenase / delta 1-pyrroline-5-carboxylate dehydrogenase: putA.
L-Alanine <=> Pyruvate. L-Alanine + 2-Oxoglutarate <=> Pyruvate + L-Glutamate (R00258, EC 2.6.1.2). Catalysed by alanine-synthesizing transaminase: OTEC02_10805.
L-Aspartate <=> Oxaloacetate. L-Aspartate + 2-Oxoglutarate <=> Oxaloacetate + L-Glutamate (R00355, EC 2.6.1.1). Catalysed by aspartate aminotransferase: OTEC02_04840.
L-Aspartate => Oxaloacetate. L-Aspartate + H2O + Oxygen <=> Oxaloacetate + Ammonia + Hydrogen peroxide (R00357, EC 1.4.3.16). Catalysed by L-aspartate oxidase: OTEC02_04750.
L-Aspartate => L-Alanine. L-Aspartate <=> L-Alanine + CO2 (R00397, EC 4.1.1.12). Catalysed by aspartate 4-decarboxylase: OTEC02_06155.
L-Asparagine => L-Aspartate. L-Asparagine + H2O <=> L-Aspartate + Ammonia (R00485, EC 3.5.1.1, 3.5.1.38). Catalysed by L-asparaginase: OTEC02_16630; glutamin-(asparagin-)ase: OTEC02_10815.
L-Aspartate => Fumarate. L-Aspartate <=> Fumarate + Ammonia (R00490, EC 4.3.1.1). Catalysed by aspartate ammonia-lyase: aspA (OTEC02_09640).
L-Aspartate <=> D-Aspartate (R00491, EC 5.1.1.13). Catalysed by aspartate racemase: OTEC02_01870.
L-Aspartate => N6-(1,2-Dicarboxyethyl)-AMP. GTP + IMP + L-Aspartate <=> GDP + Orthophosphate + N6-(1,2-Dicarboxyethyl)-AMP (R01135, EC 6.3.4.4). Catalysed by adenylosuccinate synthase: OTEC02_13180.
N6-(1,2-Dicarboxyethyl)-AMP => Fumarate. N6-(1,2-Dicarboxyethyl)-AMP <=> Fumarate + AMP (R01083, EC 4.3.2.2). Catalysed by adenylosuccinate lyase: OTEC02_05175.
L-Aspartate => N-Carbamoyl-L-aspartate. Carbamoyl phosphate + L-Aspartate <=> Orthophosphate + N-Carbamoyl-L-aspartate (R01397, EC 2.1.3.2). Catalysed by aspartate carbamoyltransferase catalytic subunit: OTEC02_13110.
L-Aspartate => N-(L-Arginino)succinate. ATP + L-Citrulline + L-Aspartate <=> AMP + Diphosphate + N-(L-Arginino)succinate (R01954, EC 6.3.4.5). Catalysed by argininosuccinate synthase: OTEC02_13550.
N-(L-Arginino)succinate => Fumarate. N-(L-Arginino)succinate <=> Fumarate + L-Arginine (R01086, EC 4.3.2.1). Catalysed by argininosuccinate lyase: OTEC02_17470.

Compounds on the reference map, across all species
Ammonia; Pyruvate; L-Glutamate; 2-Oxoglutarate; Oxaloacetate; L-Alanine; Succinate; L-Aspartate; L-Glutamine; Fumarate; L-Asparagine; Citrate; Carbamoyl phosphate; Succinate semialdehyde; 4-Aminobutanoate; D-Glucosamine 6-phosphate; D-Aspartate; N-Carbamoyl-L-aspartate; 2-Oxoglutaramate; N-Acetyl-L-aspartate; 2-Oxosuccinamate; 5-Phosphoribosylamine; N-(L-Arginino)succinate; N6-(1,2-Dicarboxyethyl)-AMP; (S)-1-Pyrroline-5-carboxylate; N-Acetylaspartylglutamate; beta-Citryl-L-glutamate; N-Acetylaspartylglutamylglutamate

Related pathways
Glycolysis / Gluconeogenesis; Citrate cycle (TCA cycle); Arginine biosynthesis; Purine metabolism; Pyrimidine metabolism; Glycine, serine and threonine metabolism; Monobactam biosynthesis; Lysine biosynthesis; Arginine and proline metabolism; Histidine metabolism; beta-Alanine metabolism; Cyanoamino acid metabolism; D-Amino acid metabolism; Glutathione metabolism; Amino sugar and nucleotide sugar metabolism; Pyruvate metabolism; Glyoxylate and dicarboxylate metabolism; Butanoate metabolism; C5-Branched dibasic acid metabolism; Nicotinate and nicotinamide metabolism; Pantothenate and CoA biosynthesis; Porphyrin metabolism; Nitrogen metabolism
